GDP-alpha-D-mannose biosynthesis in Nematocida parisii ERTm3

Class: Nucleotide-sugar biosynthesis. Proteins placed by automatic annotation (unreviewed entries).

Sub-pathway: alpha-D-mannose 1-phosphate from D-fructose 6-phosphate
Step 2 of 2: phosphomannomutase (EC 5.4.2.8). Genes: NEQG_01088 (I3EGQ1)
  alpha-D-mannose 1-phosphate = D-mannose 6-phosphate [RHEA:11140]

Sub-pathway: GDP-alpha-D-mannose from alpha-D-mannose 1-phosphate (GTP route)
Step 1 of 1: mannose-1-phosphate guanylyltransferase (EC 2.7.7.13). Genes: NEQG_01955 (I3EF86)
  alpha-D-mannose 1-phosphate + GTP + H(+) = GDP-alpha-D-mannose + diphosphate [RHEA:15229]
